Gene set: KEGG_GUANINE_NUCLEOTIDE-BINDING_PROTEIN_G(I)/G(S)/G(T)_SUBUNIT_BETA-1
Species: Populus trichocarpa
Database: PlantGSEA
Description: guanine nucleotide-binding protein G(I)/G(S)/G(T) subunit beta-1

Genes (2):
Potri.009G115300, Potri.004G153700
